AGORA2 Facklamia languida CCUG 37842: Cholesterol metabolism
Organism: Facklamia languida CCUG 37842
4 reactions and 2 genes.

reaction | equation | compartment | EC | gene rule | PMID
DMATT: Dimethylallyltranstransferase | Dimethylallyl diphosphate + Isopentenyl diphosphate -> Geranyl diphosphate + Diphosphate | cytosol | 2.5.1.1 | unknown gene and HMPREF9708_RS01795 and unknown genes | -
GRTT: Geranyltranstransferase | Geranyl diphosphate + Isopentenyl diphosphate -> Farnesyl diphosphate + Diphosphate | cytosol | 2.5.1.10 | unknown gene and HMPREF9708_RS01795 and unknown genes | -
FT: Farnesyltranstransferase (Trans, Trans, Cis-Geranylgeranyl Diphosphate-Generating) | Farnesyl diphosphate + Isopentenyl diphosphate -> Diphosphate + trans,trans,cis-Geranylgeranyl diphosphate | cytosol | 2.5.1.- | HMPREF9708_RS07000 | -
r0488: (R)-Mevalonate:NADP+ Oxidoreductase (Coa Acylating) | CoA + (R)-mevalonate + 2 NADP+ <-> 2 H+ + Hydroxymethylglutaryl-CoA + 2 NADPH | cytosol | 1.1.1.34 | - | -

Genes: HMPREF9708_RS01795, HMPREF9708_RS07000